CTP biosynthesis via salvage pathway in Fonticella tunisiensis

Class: Pyrimidine metabolism. Proteins placed by automatic annotation (unreviewed entries).

Sub-pathway: CTP from cytidine
Step 1 of 3: uridine/cytidine kinase (EC 2.7.1.48). Genes: udk (EDD71_105155, A0A4R7KT06)
  cytidine + ATP = CMP + ADP + H(+) [RHEA:24674]
  uridine + ATP = UMP + ADP + H(+) [RHEA:16825]
